Protein lipoylation via endogenous pathway in Streptomyces glebosus

Class: Protein modification. Proteins placed by automatic annotation (unreviewed entries).

Sub-pathway: protein N(6)-(lipoyl)lysine from octanoyl-[acyl-carrier-protein]
Step 1 of 2: lipoyl(octanoyl) transferase (EC 2.3.1.181). Genes: lipB (Sgleb_54590, A0A640T308)
  octanoyl-[ACP] + L-lysyl-[protein] = N(6)-octanoyl-L-lysyl-[protein] + holo-[ACP] + H(+) [RHEA:17665]
Step 2 of 2: lipoyl synthase (EC 2.8.1.8). Genes: lipA (Sgleb_54580, A0A640T4E4)
  [[Fe-S] cluster scaffold protein carrying a second [4Fe-4S](2+) cluster] + N(6)-octanoyl-L-lysyl-[protein] + 2 oxidized [2Fe-2S]-[ferredoxin] + 2 S-adenosyl-L-methionine + 4 H(+) = [[Fe-S] cluster scaffold protein] + N(6)-[(R)-dihydrolipoyl]-L-lysyl-[protein] + 4 Fe(3+) + 2 hydrogen sulfide + 2 5'-deoxyadenosine + 2 L-methionine + 2 reduced [2Fe-2S]-[ferredoxin] [RHEA:16585]
